Energy Metabolism in Actibacterium atlanticum 22II S11 z10
Subsystem of EMBL GEMs Actibacterium atlanticum 22II S11 z10, a genome-scale metabolic model of Actibacterium atlanticum 22II S11 z10. It holds 3 reactions and 4 genes.
The model file names no subsystems; reactions are grouped by the subsystem or pathway that their identifiers have in BiGG, VMH, KEGG or MetaCyc, so a group may be only a fragment of its pathway.

1. Ferredoxin NADH linked hydrogenase (HYDFDN)
   3 H+ + NADH + Ferredoxin (reduced form 4:2) => 2 H2 + NAD+ + Ferredoxin (oxidized form 4:2)  (cytosol)

2. Hydrogenase (menaquinone8: 2 protons) (HYD2)
   2 H+ [cytosol] + H2 [cytosol] + Menaquinone 8 [cytosol] => Menaquinol 8 [cytosol] + 2 H+ [extracellular space]
   Genes: WP_035252201.1 and WP_035252202.1 and WP_035252205.1

3. NADH dehydrogenase (NADHDH)
   3 H+ [cytosol] + NADH [cytosol] + Ubiquinone [cytosol] => NAD+ [cytosol] + 2 H+ [extracellular space] + Ubiquinol [cytosol]
   Genes: WP_035251312.1